Organism: Carpinus fangiana
Source: MapMan bin assignment (PLAZA 5.0)

Subgroup 1 (3):
Cfa011374, Cfa017510, Cfa019455

Subgroup 2 (4):
Cfa000263, Cfa002451, Cfa006269, Cfa008707

Subgroup 3 (6):
Cfa001385 Cfa004288 Cfa004617 Cfa017881 Cfa019369 Cfa020120

MapMan bin: Multi-process regulation > Rop-GTPase regulatory system > ROP GTPase effector activities
Identifier: 27.4.5
Parent bin: Multi-process regulation > Rop-GTPase regulatory system
Child terms with annotated genes: Multi-process regulation > Rop-GTPase regulatory system > ROP GTPase effector activities > GTPase effector (RIP) (3); Multi-process regulation > Rop-GTPase regulatory system > ROP GTPase effector activities > GTPase effector (RIC) (4); Multi-process regulation > Rop-GTPase regulatory system > ROP GTPase effector activities > GTPase effector (BDR) (6)
